MapMan bin: Cell cycle organisation > mitosis and meiosis > meiotic recombination > meiotic initiation
Species: Saccharum spontaneum
Database: MapMan bin assignment (PLAZA 5.0)
Identifier: 13.3.5.1
Parent bin: Cell cycle organisation > mitosis and meiosis > meiotic recombination
Child terms with annotated genes: Cell cycle organisation > mitosis and meiosis > meiotic recombination > meiotic initiation > regulatory protein (DYAD/SWI1) (6); Cell cycle organisation > mitosis and meiosis > meiotic recombination > meiotic initiation > transcription factor (MMD1/DUET) (2); Cell cycle organisation > mitosis and meiosis > meiotic recombination > meiotic initiation > homolog pairing factor (ASY1) (5); Cell cycle organisation > mitosis and meiosis > meiotic recombination > meiotic initiation > chromosome axis protein (ASY3) (3); Cell cycle organisation > mitosis and meiosis > meiotic recombination > meiotic initiation > chromosome axis protein (ASY4) (6)

Cell cycle organisation > mitosis and meiosis > meiotic recombination > meiotic initiation > regulatory protein (DYAD/SWI1) (6):
- Sspon.02G0045660-2D
- Sspon.01G0024360-3C
- Sspon.01G0024370-1A
- Sspon.01G0024370-2B
- Sspon.02G0045660-1B
- Sspon.01G0024360-2B

Cell cycle organisation > mitosis and meiosis > meiotic recombination > meiotic initiation > transcription factor (MMD1/DUET) (2):
Sspon.01G0056910-1C, Sspon.01G0041240-1B

Cell cycle organisation > mitosis and meiosis > meiotic recombination > meiotic initiation > homolog pairing factor (ASY1) (5):
- Sspon.02G0010810-1A
- Sspon.08G0023800-1B
- Sspon.02G0010810-3C
- Sspon.02G0010810-2B
- Sspon.02G0010810-4D

Cell cycle organisation > mitosis and meiosis > meiotic recombination > meiotic initiation > chromosome axis protein (ASY3) (3):
- Sspon.04G0017050-2B
- Sspon.04G0017050-1A
- Sspon.04G0017050-3D

Cell cycle organisation > mitosis and meiosis > meiotic recombination > meiotic initiation > chromosome axis protein (ASY4) (6):
Sspon.01G0032080-1A, Sspon.01G0032080-2D, Sspon.01G0047710-1B, Sspon.01G0047710-2D, Sspon.02G0040240-1B, Sspon.02G0058500-1D
